# Lipid metabolism > lipid droplet-associated activities > lipid droplet biogenesis factor (SEIPIN)

Organism: Fragaria vesca
Source: MapMan bin assignment (PLAZA 5.0)

Genes assigned to this bin (4):
FvH4_3g07070, FvH4_3g17960, FvH4_6g08010, FvH4_6g00490

Identifier: 5.9.1
Parent bin: Lipid metabolism > lipid droplet-associated activities
